Protein homeostasis > ubiquitin-proteasome system > 26S proteasome > 19S regulatory particle > non-ATPase components > regulatory component RPN11
Utricularia gibba, MapMan bin assignment (PLAZA 5.0)

Identifier: 19.2.5.2.2.10
Parent bin: Protein homeostasis > ubiquitin-proteasome system > 26S proteasome > 19S regulatory particle > non-ATPase components

Genes assigned to this bin (1):
- unitig_748.g7783
